L-threonine biosynthesis in Novosphingobium aerophilum

Class: Amino-acid biosynthesis. Proteins placed by automatic annotation (unreviewed entries).

Sub-pathway: L-threonine from L-aspartate
Step 1 of 5: aspartate kinase (EC 2.7.2.4). Genes: H7F49_07045 (A0A7X1KBQ5)
  L-aspartate + ATP = 4-phospho-L-aspartate + ADP [RHEA:23776]
Step 2 of 5: aspartate-semialdehyde dehydrogenase (EC 1.2.1.11). Genes: asd (H7F49_12555, A0A7X1KCQ2)
  L-aspartate 4-semialdehyde + phosphate + NADP(+) = 4-phospho-L-aspartate + NADPH + H(+) [RHEA:24284]
Step 4 of 5: homoserine kinase (EC 2.7.1.39). Genes: thrB (H7F49_04450, A0A7X1KBA4)
  L-homoserine + ATP = O-phospho-L-homoserine + ADP + H(+) [RHEA:13985]
Step 5 of 5: threonine synthase (EC 4.2.3.1). Genes: H7F49_11555 (A0A7X1F8G1)
  O-phospho-L-homoserine + H2O = L-threonine + phosphate [RHEA:10840]

Not placed at a step:
Other members. Genes: H7F49_17285 (A0A7X1FAL0)
